A KEGG organism pathway
Organism: Burkholderia gladioli ATCC 10248 (Prokaryotes > Bacteria > Betaproteobacteria > Burkholderia)
Projected from a reference pathway through KEGG orthologs, so not all of it need apply to this organism.

Reaction sequence 1:
Step 1: Chorismate <=> 4-Hydroxybenzoate. 4-Hydroxybenzoate + Pyruvate <=> Chorismate (R01302, EC 4.1.3.40). Catalysed by chorismate lyase: BM43_544.
Step 2: 4-Hydroxybenzoate + all-trans-Polyprenyl diphosphate => 4-Hydroxy-3-polyprenylbenzoate. all-trans-Polyprenyl diphosphate + 4-Hydroxybenzoate <=> 4-Hydroxy-3-polyprenylbenzoate + Diphosphate (R05000, EC 2.5.1.39). Catalysed by 4-hydroxybenzoate polyprenyltransferase: ubiA (BM43_2043).
Step 3: 4-Hydroxy-3-polyprenylbenzoate => 2-Polyprenylphenol. 2-Polyprenylphenol + CO2 <=> 4-Hydroxy-3-polyprenylbenzoate (R04985, EC 4.1.1.98). Catalysed by 4-hydroxy-3-polyprenylbenzoate decarboxylase: ubiD (BM43_2229); flavin prenyltransferase: BM43_1825.
Step 4: 2-Polyprenylphenol => 2-Polyprenyl-6-hydroxyphenol. 2-Polyprenylphenol + NADPH + H+ + Oxygen <=> 2-Polyprenyl-6-hydroxyphenol + NADP+ + H2O (R08768, EC 1.14.13.240). Catalysed by 2-polyprenylphenol 6-hydroxylase: BM43_1853.
Step 5: 2-Polyprenyl-6-hydroxyphenol => 2-Polyprenyl-6-methoxyphenol. 2-Polyprenyl-6-hydroxyphenol + S-Adenosyl-L-methionine <=> 2-Polyprenyl-6-methoxyphenol + S-Adenosyl-L-homocysteine (R08769, EC 2.1.1.222). Catalysed by 2-polyprenyl-6-hydroxyphenyl methylase / 3-demethylubiquinone-9 3-methyltransferase: ubiG (BM43_2332).
Step 6: 2-Polyprenyl-6-methoxyphenol => 2-Methoxy-6-all-trans-polyprenyl-1,4-benzoquinol. 2-Polyprenyl-6-methoxyphenol + Oxygen <=> 2-Methoxy-6-all-trans-polyprenyl-1,4-benzoquinol + H2O (R12658, EC 1.14.13.-). Catalysed by 2-octaprenyl-6-methoxyphenol hydroxylase: BM43_2010.
Step 7: 2-Methoxy-6-all-trans-polyprenyl-1,4-benzoquinol => 5-Methoxy-2-methyl-3-(all-trans-polyprenyl)benzene-1,4-diol. S-Adenosyl-L-methionine + 2-Methoxy-6-all-trans-polyprenyl-1,4-benzoquinol <=> S-Adenosyl-L-homocysteine + 5-Methoxy-2-methyl-3-(all-trans-polyprenyl)benzene-1,4-diol (R09737, EC 2.1.1.201). Catalysed by demethylmenaquinone methyltransferase / 2-methoxy-6-polyprenyl-1,4-benzoquinol methylase: BM43_936.
Step 8: 5-Methoxy-2-methyl-3-(all-trans-polyprenyl)benzene-1,4-diol => 3-Demethylubiquinol. 5-Methoxy-2-methyl-3-(all-trans-polyprenyl)benzene-1,4-diol + Reduced acceptor + Oxygen <=> 3-Demethylubiquinol + Acceptor + H2O (R12067, EC 1.14.99.60). Catalysed by 3-demethoxyubiquinol 3-hydroxylase: BM43_1880.
Step 9: 3-Demethylubiquinol => Ubiquinol. S-Adenosyl-L-methionine + 3-Demethylubiquinol <=> S-Adenosyl-L-homocysteine + Ubiquinol (R12657, EC 2.1.1.64). Catalysed by 2-polyprenyl-6-hydroxyphenyl methylase / 3-demethylubiquinone-9 3-methyltransferase: ubiG.

Further reactions:
* Demethylmenaquinol => Menaquinol. Demethylmenaquinol + S-Adenosyl-L-methionine <=> Menaquinol + S-Adenosyl-L-homocysteine (R09736, EC 2.1.1.163). Catalysed by demethylmenaquinone methyltransferase / 2-methoxy-6-polyprenyl-1,4-benzoquinol methylase: BM43_936.
* Phylloquinone => Phylloquinol. Phylloquinone + NADH + H+ <=> Phylloquinol + NAD+ (R03816, EC 1.6.5.2). Catalysed by NAD(P)H dehydrogenase (quinone): wrbA (BM43_2993), BM43_4480; NAD(P)H dehydrogenase (quinone): BM43_4467, BM43_815.
* Links 2-Polyprenyl-3-methyl-6-methoxy-1,4-benzoquinone and 2-Polyprenyl-3-methyl-5-hydroxy-6-methoxy-1,4-benzoquinone. 2-Polyprenyl-3-methyl-6-methoxy-1,4-benzoquinone + Reduced acceptor + Oxygen <=> 2-Polyprenyl-3-methyl-5-hydroxy-6-methoxy-1,4-benzoquinone + Acceptor + H2O (R08775, EC 1.14.13.-). Catalysed by 3-demethoxyubiquinol 3-hydroxylase: BM43_1880.
* Menaquinone => Menaquinol. Menaquinone + H+ + NADH <=> Menaquinol + NAD+ (R02964, EC 1.6.5.2). Catalysed by NAD(P)H dehydrogenase (quinone): wrbA, BM43_4480; NAD(P)H dehydrogenase (quinone): BM43_4467, BM43_815.
* 3-(4-Hydroxyphenyl)pyruvate => Homogentisate. 3-(4-Hydroxyphenyl)pyruvate + Oxygen <=> Homogentisate + CO2 (R02521, EC 1.13.11.27). Catalysed by 4-hydroxyphenylpyruvate dioxygenase: BM43_5165, hppD (BM43_1650).
* 2-Polyprenyl-6-methoxyphenol + Oxygen <=> 2-Polyprenyl-6-methoxy-1,4-benzoquinone + H2O (R08773, EC 1.14.13.-). Catalysed by 2-octaprenyl-6-methoxyphenol hydroxylase: BM43_2010.
* 2-Polyprenyl-6-methoxy-1,4-benzoquinone + S-Adenosyl-L-methionine <=> 2-Polyprenyl-3-methyl-6-methoxy-1,4-benzoquinone + S-Adenosyl-L-homocysteine (R08774). Catalysed by demethylmenaquinone methyltransferase / 2-methoxy-6-polyprenyl-1,4-benzoquinol methylase: BM43_936.

The pathway described above: Ubiquinone and other terpenoid-quinone biosynthesis - Burkholderia gladioli ATCC 10248
KEGG pathway bgo00130
Class: Metabolism > Metabolism of cofactors and vitamins

Ubiquinone (UQ), also called coenzyme Q, and plastoquinone (PQ) are electron carriers in oxidative phosphorylation and photosynthesis, respectively. The quinoid nucleus of ubiquinone is derived from the shikimate pathway; 4-hydroxybenzoate is directly formed from chorismate in bacteria, while it can be formed from either chorismate or tyrosine in yeast. The following biosynthesis of terpenoid moiety involves reactions of prenylation, decarboxylation, and three hydroxylations alternating with three methylations. The order of these reactions are somewhat different between bacteria and yeast. Phylloquinone (vitamin K1), menaquinone (vitamin K2), and tocopherol (vitamin E) are fat-soluble vitamins. Phylloquinone is a compound present in all photosynthetic plants serving as a cofactor for photosystem I-mediated electron transport. Menaquinone is an obligatory component of the electron-transfer pathway in bacteria.

Modules complete in this genome:
* Ubiquinone biosynthesis, prokaryotes, chorismate (+ polyprenyl-PP) => ubiquinol (M00117)
